Organism: Cesiribacter andamanensis AMV16. Proteins placed by automatic annotation (unreviewed entries).

Sub-pathway: L-homocysteine from O-succinyl-L-homoserine
Step 1 of 1. Genes: metZ (ADICEAN_01917, M7NWV8)
  O-succinyl-L-homoserine + hydrogen sulfide = L-homocysteine + succinate [RHEA:27826]

Sub-pathway: L-homoserine from L-aspartate
Step 1 of 3: aspartate kinase (EC 2.7.2.4). Genes: lysC_2 (ADICEAN_01891, M7NWZ8), lysC_1 (ADICEAN_01270, M7NYZ2)
  L-aspartate + ATP = 4-phospho-L-aspartate + ADP [RHEA:23776]
Step 2 of 3: aspartate-semialdehyde dehydrogenase (EC 1.2.1.11). Genes: asd (ADICEAN_00536, M7N6Z1)
  L-aspartate 4-semialdehyde + phosphate + NADP(+) = 4-phospho-L-aspartate + NADPH + H(+) [RHEA:24284]
Step 3 of 3: homoserine dehydrogenase (EC 1.1.1.3). Genes: hom (ADICEAN_00479, M7NAW5)
  L-homoserine + NADP(+) = L-aspartate 4-semialdehyde + NADPH + H(+) [RHEA:15761]

Sub-pathway: L-methionine from L-homocysteine (MetH route)
Step 1 of 1: methionine synthase (EC 2.1.1.13). Genes: metH (ADICEAN_00192, M7NSB7)
  (6S)-5-methyl-5,6,7,8-tetrahydrofolate + L-homocysteine = (6S)-5,6,7,8-tetrahydrofolate + L-methionine [RHEA:11172]

Sub-pathway: O-acetyl-L-homoserine from L-homoserine
Step 1 of 1: homoserine O-acetyltransferase (EC 2.3.1.31). Genes: metX (ADICEAN_00480, M7NAP1)
  L-homoserine + acetyl-CoA = O-acetyl-L-homoserine + CoA [RHEA:13701]

Pathway: L-methionine biosynthesis via de novo pathway (amino-acid biosynthesis) in Cesiribacter andamanensis AMV16.
